Tryptophan metabolism in Ciona intestinalis
Subsystem of Path2Models BMID000000140496, a genome-scale metabolic model of Ciona intestinalis. It holds 29 reactions and 22 genes.
The model assigns no subsystems; reactions are grouped by the KEGG pathway of their KEGG reaction, so a group may be only a fragment of its pathway. Arrows are two-way because the pipeline did not curate directions.

reaction | equation | compartment | EC | gene rule | PMID
(S)-3-Hydroxybutanoyl-CoA hydro-lyase | H2O + crotonoyl-CoA(4-) <-> (S)-3-hydroxybutanoyl-CoA(4-) | intracellular | 4.2.1.-, 4.2.1.116, 4.2.1.17, 4.2.1.55 | LOC100181980 or LOC100182913 or LOC100186995 | -
(S)-3-Hydroxybutanoyl-CoA:NAD+ oxidoreductase | H(+) + NADH(2-) + acetoacetyl-CoA(4-) <-> (S)-3-hydroxybutanoyl-CoA(4-) + NAD(+) | intracellular | 1.1.1.157, 1.1.1.211, 1.1.1.35 | LOC100182913 or LOC100187496 | -
2-oxoadipate dehydrogenase complex | CoA + 2-oxoadipate(2-) + NAD(+) <-> NADH(2-) + CO(2) + glutaryl-CoA(5-) | intracellular | 1.2.1.52, 1.2.4.2, 1.8.1.4, 2.3.1.61 | LOC100177680 | -
Glutaryl-CoA:(acceptor) 2,3-oxidoreductase (decarboxylating) | CO(2) + crotonoyl-CoA(4-) + a reduced electron-transfer flavoprotein <-> Electron-transferring flavoprotein + glutaryl-CoA(5-) | intracellular | 1.3.8.6, 1.3.99.7 | LOC100184635 | -
5-Hydroxykynurenamine decarboxy-lyase | H(+) + 5-hydroxy-L-kynurenine <-> CO(2) + 5-hydroxykynurenamine | intracellular | 4.1.1.28 | hdcl | -
5-Hydroxykynurenamine:oxygen oxidoreductase(deaminating)(flavin-containing) | H2O + 5-hydroxykynurenamine + dioxygen <-> NH4(+) + H2O + hydrogen peroxide + quinoline-4,6-diol | intracellular | 1.4.3.4 | LOC100178944 | -
3-Hydroxykynurenamine:oxygen oxidoreductase(deaminating)(flavin-containing) | dioxygen + 3-Hydroxykynurenamine <-> NH4(+) + hydrogen peroxide + quinoline-4,8-diol | intracellular | 1.4.3.4 | LOC100178944 | -
5-Hydroxytryptamine:oxygen oxidoreductase(deaminating)(flavin-containing) | H(+) + H2O + serotonin + dioxygen <-> H(+) + (5-hydroxyindol-3-yl)acetaldehyde + NH4(+) + hydrogen peroxide | intracellular | 1.4.3.21, 1.4.3.22, 1.4.3.4 | LOC100178944 | -
5-Hydroxyindoleacetaldehyde:NAD+ oxidoreductase | 2 H(+) + NADH(2-) + (5-hydroxyindol-3-yl)acetate <-> (5-hydroxyindol-3-yl)acetaldehyde + H2O + NAD(+) | intracellular | 1.2.1.3 | LOC100175301 or LOC100175707 or LOC100183764 or LOC100184485 | -
5-hydroxyindoleacetaldehyde:oxygen oxidoreductase | H(+) + (5-hydroxyindol-3-yl)acetate + hydrogen peroxide <-> (5-hydroxyindol-3-yl)acetaldehyde + H2O + dioxygen | intracellular | 1.2.3.1 | LOC100175301 or LOC100175707 or LOC100183764 or LOC100184485 | -
R02670 | 2 H(+) + 2 hydrogen peroxide + 2 superoxide + Cinnavalininate <-> 2 3-hydroxyanthranilate + 4 dioxygen | intracellular | 1.11.1.21, 1.11.1.6 | LOC100177352 | -
3-Hydroxyanthranilate:oxygen 3,4-oxidoreductase (decyclizing) | H(+) + cis,cis-2-amino-3-(3-oxoprop-1-enyl)but-2-enedioate <-> 3-hydroxyanthranilate + dioxygen | intracellular | 1.13.11.6 | LOC100175986 | -
3-Hydroxy-L-kynurenine hydrolase | H2O + 3-hydroxy-L-kynurenine zwitterion <-> H(+) + L-alanine zwitterion + 3-hydroxyanthranilate | intracellular | 3.7.1.3 | LOC100176031 | -
Formylkynurenine hydrolase | H(+) + N-formylanthranilate + L-alanine zwitterion <-> N-formyl-L-kynurenine zwitterion + H2O | intracellular | 3.7.1.3 | LOC100176031 | -
N-Formyl-L-kynurenine amidohydrolase | H(+) + L-kynurenine zwitterion + formate <-> N-formyl-L-kynurenine zwitterion + H2O | intracellular | 3.5.1.9 | LOC100186280 | -
L-tryptophan:oxygen 2,3-oxidoreductase (decyclizing) | dioxygen + L-tryptophan zwitterion <-> N-formyl-L-kynurenine zwitterion | intracellular | 1.13.11.11, 1.13.11.52 | LOC100181631 | -
L-Kynurenine hydrolase | H2O + L-kynurenine zwitterion <-> H(+) + anthranilate + L-alanine zwitterion | intracellular | 3.7.1.3 | LOC100176031 | -
N-Formylanthranilate amidohydrolase | H2O + N-formylanthranilate <-> H(+) + anthranilate + formate | intracellular | 3.5.1.9 | LOC100186280 | -
Aryl-formylamine amidohydrolase | H2O + 5-hydroxy-N-formylkynurenine <-> H(+) + 5-hydroxy-L-kynurenine + formate | intracellular | 3.5.1.9 | LOC100186280 | -
substrate,reduced-flaboprotein:oxygen oxidoreductase (RH-hydroxylating or -epoxidizing) | H2O + an oxidized flavoprotein + 6-hydroxymelatonin <-> melatonin + a reduced flavoprotein + dioxygen | intracellular | 1.14.14.1 | LOC100185121 | -
L-Kynurenine,NADPH:oxygen oxidoreductase (3-hydroxylating) | H2O + NADP(+) + 3-hydroxy-L-kynurenine zwitterion <-> H(+) + L-kynurenine zwitterion + dioxygen + NADPH | intracellular | 1.14.13.9 | LOC100186825 | -
L-Kynurenine:2-oxoglutarate aminotransferase | 2-oxoglutarate + L-kynurenine zwitterion <-> 4-(2-aminophenyl)-2,4-dioxobutanoate + L-glutamate | intracellular | 2.6.1.7 | LOC100175167 | -
3-Hydroxy-L-kynurenine:2-oxoglutarate aminotransferase | 2-oxoglutarate + 3-hydroxy-L-kynurenine zwitterion <-> 4-(2-amino-3-hydroxyphenyl)-2,4-dioxobutanoate + L-glutamate | intracellular | 2.6.1.7 | LOC100175167 | -
Tryptamine:oxygen oxidoreductase(deaminating) | H(+) + H2O + dioxygen + tryptaminium <-> H(+) + NH4(+) + hydrogen peroxide + indole-3-acetaldehyde | intracellular | 1.4.3.21, 1.4.3.22, 1.4.3.4 | LOC100178944 | -
Indole-3-acetaldehyde:NAD+ oxidoreductase | H2O + indole-3-acetaldehyde + NAD(+) <-> 2 H(+) + NADH(2-) + indole-3-acetate | intracellular | 1.2.1.3 | LOC100175301 or LOC100175707 or LOC100183764 or LOC100184485 | -
5-Hydroxy-L-tryptophan decarboxy-lyase | H(+) + 5-hydroxy-L-tryptophan zwitterion <-> CO(2) + serotonin | intracellular | 4.1.1.28 | hdcl | -
2-Amino-3-carboxymuconate semialdehyde carboxy-lyase | 2 H(+) + cis,cis-2-amino-3-(3-oxoprop-1-enyl)but-2-enedioate <-> CO(2) + 2-aminomuconic 6-semialdehyde | intracellular | 4.1.1.45 | LOC100178473 | -
L-Tryptophan decarboxy-lyase | H(+) + L-tryptophan zwitterion <-> CO(2) + tryptaminium | intracellular | 4.1.1.28 | hdcl | -
Acetyl-CoA:acetyl-CoA C-acetyltransferase | CoA + acetoacetyl-CoA(4-) <-> 2 acetyl-CoA(4-) | intracellular | 2.3.1.16, 2.3.1.9 | LOC100177845 | -